Heme A biosynthesis in Paracoccus alkanivorans

Class: Porphyrin-containing compound metabolism. Proteins placed by automatic annotation (unreviewed entries).

Sub-pathway: heme A from heme O
Step 1 of 1: heme a synthase (EC 1.17.99.9). Genes: ctaA (C9E81_05025, A0A3M0MG36)
  Fe(II)-heme o + 2 A + H2O = Fe(II)-heme a + 2 AH2 [RHEA:63388]
